Pathway: Thiamine metabolism - Burkholderia sp. YI23
KEGG pathway byi00730
Organism: Burkholderia sp. YI23 (Prokaryotes > Bacteria > Betaproteobacteria > Burkholderia)
Projected from a reference pathway through KEGG orthologs, so not all of it need apply to this organism.
Class: Metabolism > Metabolism of cofactors and vitamins

## Thiamine salvage pathway, HMP/HET => TMP (module M00899, complete in this genome)
1) 5-(2-Hydroxyethyl)-4-methylthiazole => 4-Methyl-5-(2-phosphooxyethyl)thiazole. ATP + 5-(2-Hydroxyethyl)-4-methylthiazole <=> ADP + 4-Methyl-5-(2-phosphooxyethyl)thiazole (R04448, EC 2.7.1.50). Catalysed by hydroxyethylthiazole kinase: BYI23_A010370.
2) New starting compound: 4-Amino-5-hydroxymethyl-2-methylpyrimidine => 4-Amino-2-methyl-5-(phosphooxymethyl)pyrimidine. ATP + 4-Amino-5-hydroxymethyl-2-methylpyrimidine <=> ADP + 4-Amino-2-methyl-5-(phosphooxymethyl)pyrimidine (R03471, EC 2.7.1.49). Catalysed by hydroxymethylpyrimidine/phosphomethylpyrimidine kinase: BYI23_A010350, BYI23_A020990.
3) 4-Amino-2-methyl-5-(phosphooxymethyl)pyrimidine => 4-Amino-5-hydroxymethyl-2-methylpyrimidine diphosphate. ATP + 4-Amino-2-methyl-5-(phosphooxymethyl)pyrimidine <=> ADP + 4-Amino-5-hydroxymethyl-2-methylpyrimidine diphosphate (R04509, EC 2.7.4.7). Catalysed by hydroxymethylpyrimidine/phosphomethylpyrimidine kinase: BYI23_A010350, BYI23_A020990.
4) 4-Amino-5-hydroxymethyl-2-methylpyrimidine diphosphate + 4-Methyl-5-(2-phosphooxyethyl)thiazole => Thiamin monophosphate. 4-Amino-5-hydroxymethyl-2-methylpyrimidine diphosphate + 4-Methyl-5-(2-phosphooxyethyl)thiazole <=> Diphosphate + Thiamin monophosphate (R03223, EC 2.5.1.3). Catalysed by thiamine-phosphate pyrophosphorylase: thiE (BYI23_A010360), thiE (BYI23_A023840).

## Thiamine biosynthesis, prokaryotes, AIR (+ DXP/glycine) => TMP/TPP (module M00895, partly present)
1) Sulfur-carrier protein => Adenylyl-[sulfur-carrier protein]. Reaction R07459. No gene is listed for this step.
2) Adenylyl-[sulfur-carrier protein] => Thiocarboxy-[sulfur-carrier protein]. Reaction R07461. No gene is listed for this step.
3) New starting compound: Glycine => Iminoglycine. Glycine + Oxygen <=> Iminoglycine + Hydrogen peroxide (R07463, EC 1.4.3.19). Catalysed by glycine oxidase: BYI23_A023870.
4) 1-Deoxy-D-xylulose 5-phosphate + Iminoglycine + Thiocarboxy-[sulfur-carrier protein] => 2-[(2R,5Z)-2-Carboxy-4-methylthiazol-5(2H)-ylidene]ethyl phosphate. 1-Deoxy-D-xylulose 5-phosphate + Iminoglycine + Thiocarboxy-[sulfur-carrier protein] <=> 2-[(2R,5Z)-2-Carboxy-4-methylthiazol-5(2H)-ylidene]ethyl phosphate + Sulfur-carrier protein + 2 H2O (R10247, EC 2.8.1.10). Catalysed by thiazole synthase: BYI23_A023850.
5) 2-[(2R,5Z)-2-Carboxy-4-methylthiazol-5(2H)-ylidene]ethyl phosphate => 2-(2-Carboxy-4-methylthiazol-5-yl)ethyl phosphate. Reaction R09977. No gene is listed for this step.
6) New starting compound: Aminoimidazole ribotide => 4-Amino-2-methyl-5-(phosphooxymethyl)pyrimidine. Aminoimidazole ribotide + S-Adenosyl-L-methionine <=> 4-Amino-2-methyl-5-(phosphooxymethyl)pyrimidine + 5'-Deoxyadenosine + L-Methionine + Formate + CO (R03472, EC 4.1.99.17). Catalysed by phosphomethylpyrimidine synthase: thiC (BYI23_A008620).
7) 4-Amino-2-methyl-5-(phosphooxymethyl)pyrimidine => 4-Amino-5-hydroxymethyl-2-methylpyrimidine diphosphate. Reaction R04509 (BYI23_A010350, BYI23_A020990), as in step 3 of module M00899.
8) 4-Amino-5-hydroxymethyl-2-methylpyrimidine diphosphate + 2-(2-Carboxy-4-methylthiazol-5-yl)ethyl phosphate => Thiamin monophosphate. 4-Amino-5-hydroxymethyl-2-methylpyrimidine diphosphate + 2-(2-Carboxy-4-methylthiazol-5-yl)ethyl phosphate <=> Thiamin monophosphate + Diphosphate + CO2 (R10712, EC 2.5.1.3). Catalysed by thiamine-phosphate pyrophosphorylase: thiE.
9) Thiamin monophosphate => Thiamin diphosphate. ATP + Thiamin monophosphate <=> ADP + Thiamin diphosphate (R00617, EC 2.7.4.16). Catalysed by thiamine-monophosphate kinase: BYI23_A022180.

## Further reactions
* Thiamin monophosphate => Thiamine. Thiamin monophosphate + H2O <=> Thiamine + Orthophosphate (R02135, EC 3.1.3.100). Catalysed by ribosome biogenesis GTPase / thiamine phosphate phosphatase: BYI23_A019560.
* Thiamin diphosphate => Thiamin monophosphate. Thiamin diphosphate + H2O <=> Thiamin monophosphate + Orthophosphate (R00615, EC 3.6.1.-). Catalysed by ribosome biogenesis GTPase / thiamine phosphate phosphatase: BYI23_A019560.
* Thiamin diphosphate => Thiamin triphosphate. Thiamin diphosphate + ADP <=> Thiamin triphosphate + AMP (R11319, EC 2.7.4.3). Catalysed by adenylate kinase: BYI23_A021270.
* D-Glyceraldehyde 3-phosphate + Pyruvate => 1-Deoxy-D-xylulose 5-phosphate. Pyruvate + D-Glyceraldehyde 3-phosphate <=> 1-Deoxy-D-xylulose 5-phosphate + CO2 (R05636, EC 2.2.1.7). Catalysed by 1-deoxy-D-xylulose-5-phosphate synthase: BYI23_B011150.
* [Enzyme]-cysteine + L-Cysteine => [Enzyme]-S-sulfanylcysteine. [Enzyme]-cysteine + L-Cysteine <=> [Enzyme]-S-sulfanylcysteine + L-Alanine (R07460, EC 2.8.1.7). Catalysed by cysteine desulfurase: BYI23_C002880, iscS (BYI23_A016560).

## Modules complete in this genome
* Thiamine salvage pathway, HMP/HET => TMP (M00899)
